L-phenylalanine biosynthesis in Ciceribacter lividus

Class: Amino-acid biosynthesis. Proteins placed by automatic annotation (unreviewed entries).

Sub-pathway: phenylpyruvate from prephenate
Step 1 of 1: prephenate dehydratase (EC 4.2.1.51). Genes: DFR48_107275 (A0A6I7HNT8)
  prephenate + H(+) = 3-phenylpyruvate + CO2 + H2O [RHEA:21648]
